Malonyl-CoA biosynthesis in Leucobacter denitrificans

Class: Lipid metabolism. Proteins placed by automatic annotation (unreviewed entries).

Sub-pathway: malonyl-CoA from acetyl-CoA
Step 1 of 1: acetyl-CoA carboxytransferase (EC 2.1.3.15). Genes: H9L06_00880 (A0A7G9S551)
  N(6)-carboxybiotinyl-L-lysyl-[protein] + acetyl-CoA = N(6)-biotinyl-L-lysyl-[protein] + malonyl-CoA [RHEA:54728]
